pyrimidine deoxyribonucleotide phosphorylation

Organism: Zea mays CML69
Source: MaizeGDB_E2P2_CML69 E2P2 pathway table (computationally predicted pathway/genome database)

Identifier: PWY-7197
Pathway class: Metabolic Clusters; Pyrimidine Nucleotide Salvage
Evidence in the reference record: experimental

Summary (from the reference record of this pathway):
General Background Deoxyribonucleotides are synthesised de novo at the diphosphate level through reduction of the 2’-hydroxyl group of the corresponding ribonucleotides (see pyrimidine deoxyribonucleotides de novo biosynthesis I). This reduction is mediated by the key enzyme ribonucleoside-diphosphate reductase. The de novo synthesis of ribonucleotides is very expensive, and organisms have adapted to salvage potential precursors from their environment. Since nucleotides can not be imported into the cell due to the negative charge of the phosphate groups, salvage is limited to free bases and nucleosides. Salvage is very important for many types of organisms and cells. It has been shown that in quiescent or terminally differentiated mammalian cells, resting in the G0 phase, ribonucleotide reductase is not produced due to a block during transcription and the cells rely on salvage for deoxyribonucleotides for DNA repair [PMID 3044582, 1696835]. Similarly, the salvage pathway is the sole provider of deoxyribonucleotides to be used in DNA repair or mitochondrial DNA replication in G1 cells. Studies with the plant Arabidopsis thaliana showed that uracil salvage is necessary for early development [PMID 19563437] and that uridine salvage plays a crucial role in photoassimilate allocation and partioning [PMID 21828290]. The deoxyribonucleosides enter through the cell membrane by facilitated diffusion via a low affinity, high capacity, non-concentrative nucleoside carrier protein with a wide specificity, possessed by almost all animal cells [PMID 3048401]. The next step in the salvage pathway is the phosphorylation of the nucleosides to monophosphates. Once phosphorylation occurs, the nucleotides are trapped intracellularly due to their negative charge. About This Pathway As shown in the pathway pyrimidine deoxyribonucleosides salvage, the deoxyribonucleosides are imported into the cell and phosphorylated by deoxyribonucleoside kinases at the 5' position. The monophosphates are then phosphorylated further to form the triphosphates that are required for DNA synthesis, as described in this pathway. dTMP is phosphorylated to the diphosphate form by a specific dTMP kinase (EC 2.7.4.9), while dCMP is phosphorylated in eukaryotes by the bifunctional UMP/CMP kinase (EC 2.7.4.14) and in prokaryotes by a dedicated (d)CMP kinase (EC 2.7.4.25). Both diphosphates, dUDP and dCDP, are phosphorylated to the triphosphate forms by the broad-substrate range nucleoside-diphosphate kinase (EC 2.7.4.6).

Reactions in order:
1. ATP + dCMP => ADP + dCDP (EC 2.7.4.25, 2.7.4.14, 2.7.4.13; RXN-7913)
   enzyme: (d)CMP kinase, encoded by Zm00020ab260400
2. ATP + dCDP => ADP + dCTP (EC 2.7.4.6; DCDPKIN-RXN)
   enzyme: nucleoside-diphosphate kinase, encoded by Zm00020ab023900, Zm00020ab082820, Zm00020ab184540, Zm00020ab302030, Zm00020ab350150, Zm00020ab416430, Zm00020ab416590
3. ATP + dTMP => ADP + dTDP (EC 2.7.4.12, 2.7.4.13, 2.7.4.9; DTMPKI-RXN)
   no enzyme is linked to this step in the database
4. ATP + dTDP => ADP + dTTP (EC 2.7.4.6; DTDPKIN-RXN)
   enzyme: nucleoside-diphosphate kinase, encoded by Zm00020ab023900, Zm00020ab082820, Zm00020ab184540, Zm00020ab302030, Zm00020ab350150, Zm00020ab416430, Zm00020ab416590

Genes (8): Zm00020ab260400, Zm00020ab023900, Zm00020ab082820, Zm00020ab184540, Zm00020ab302030, Zm00020ab350150, Zm00020ab416430, Zm00020ab416590
